L-kynurenine degradation in Kitasatospora setae KM-6054

Class: Amino-acid degradation. Proteins placed by automatic annotation (unreviewed entries).

Sub-pathway: L-alanine and anthranilate from L-kynurenine
Step 1 of 1: kynureninase (EC 3.7.1.3). Genes: kynU (KSE_24430, E4NAM8)
  L-kynurenine + H2O = anthranilate + L-alanine + H(+) [RHEA:16813]
  3-hydroxy-L-kynurenine + H2O = 3-hydroxyanthranilate + L-alanine + H(+) [RHEA:25143]
